Pathway: Ribosome - Candidatus Woesebacteria bacterium GW2011_GWF1_31_35
KEGG pathway wba03010
Organism: Candidatus Woesebacteria bacterium GW2011_GWF1_31_35 (Prokaryotes > Bacteria > Bacteria incertae sedis > Bacteria candidate phyla)
The steps and any description are KEGG's general ones. This genome's genes are matched to them by orthology.
Only part of this genome's gene assignments is listed here.
Class: Genetic Information Processing > Translation

## Genes
rplA (UR17_C0001G0539): large subunit ribosomal protein L1 [K02863]
UR17_C0001G0537: 50S ribosomal protein L10, large subunit ribosomal protein L10 [K02864]
rplM (UR17_C0001G0162): 50S ribosomal protein L13, large subunit ribosomal protein L13 [K02871]
rplP (UR17_C0001G0184): large subunit ribosomal protein L16 [K02878]
rplQ (UR17_C0001G0163): large subunit ribosomal protein L17 [K02879]
rplR (UR17_C0001G0175): large subunit ribosomal protein L18 [K02881]
rplT (UR17_C0001G0699): large subunit ribosomal protein L20 [K02887]
rplU (UR17_C0001G0863): large subunit ribosomal protein L21 [K02888]
rplV (UR17_C0001G0186): large subunit ribosomal protein L22 [K02890]
rplW (UR17_C0001G0189): large subunit ribosomal protein L23 [K02892]
UR17_C0001G0280: ribosomal 5S rRNA E-loop-binding protein Ctc/L25/TL5, large subunit ribosomal protein L25 [K02897]
UR17_C0001G0861: 50S ribosomal protein L27 [K02899]
UR17_C0001G0183: hypothetical protein [K02904]
rplC (UR17_C0001G0191): large subunit ribosomal protein L3 [K02906]
rpmF (UR17_C0001G0688): large subunit ribosomal protein L32 [K02911]
UR17_C0001G0168: LSU ribosomal protein l36p, large subunit ribosomal protein L36 [K02919]
rplD (UR17_C0001G0190): large subunit ribosomal protein L4 [K02926]
rplE (UR17_C0001G0179): large subunit ribosomal protein L5 [K02931]
rpsM (UR17_C0001G0167): small subunit ribosomal protein S13 [K02952]
rpsN (UR17_C0001G0178): small subunit ribosomal protein S14 [K02954]
rpsO (UR17_C0001G0218): small subunit ribosomal protein S15 [K02956]
rpsP (UR17_C0001G0685): small subunit ribosomal protein S16 [K02959]
rpsR (UR17_C0001G0622): small subunit ribosomal protein S18 [K02963]
rpsS (UR17_C0001G0187): small subunit ribosomal protein S19 [K02965]
rpsB (UR17_C0001G0583): small subunit ribosomal protein S2 [K02967]
rpsE (UR17_C0001G0174): small subunit ribosomal protein S5 [K02988]
rpsF (UR17_C0001G0620): small subunit ribosomal protein S6 [K02990]
rpsH (UR17_C0001G0177): small subunit ribosomal protein S8 [K02994]
rpsI (UR17_C0001G0161): small subunit ribosomal protein S9 [K02996]
